L-cysteine biosynthesis in Neonectria ditissima

Class: Amino-acid biosynthesis. Proteins placed by automatic annotation (unreviewed entries).

Sub-pathway: L-cysteine from L-homocysteine and L-serine
Step 1 of 2: cystathionine beta-synthase (EC 4.2.1.22). Genes: AK830_g11233 (A0A0P7ADJ8)
  L-homocysteine + L-serine = L,L-cystathionine + H2O [RHEA:10112]
